Organism: Mus musculus (translated from human by orthology)
Evidence: text mining, prediction, high-throughput screens or automatic expansion of pathway diagrams; not curated as such by hand

Text-mined or predicted regulation:
1. Hif1a (Hypoxia-inducible factor 1-alpha) regulates transcription of [this gene product] [PAZAR, DoRothEA confidence D; PMID 21447827]
2. Transcription factors without a cited paper, each regulates transcription of [this gene product]: Elf1, Six5 [ENCODE-proximal]; Esr1, Ets1, Fos, Foxa1, Spi1, Stat1, Tfap2c [PAZAR, DoRothEA confidence D]; Znf592 [ReMap, DoRothEA confidence D]

Target: Nudt13
Identifier: Q8JZU0
Protein name: NAD(P)H pyrophosphatase NUDT13, mitochondrial